Organism: Mus musculus
Category: Metabolite Pathway / Metabolic
Propagated by homology from PW000168

## Description
Phosphatidylinositol phosphates, or phosphoinositides, are intracellular signaling lipids. Seven different phosphoinositides have been identified in mammals, each distinguished by the number and/or position of the phosphate groups on the inositol ring. The inositol can be mono-, di-, or triphosphorylated, with the remaining phosphoinositides being isomers of these three forms. Phosphoinositides regulate a variety of signal transduction processes, thus playing a number of important roles in the cell, such as actin cytoskeletal reorganization, membrane transport, and cell proliferation. They may also affect protein localization, aggregation, and activity by acting as secondary messengers. The ability of the cell to recognize the different types of phosphoinositides as different cellular signals means that their synthesis and metabolism must be tightly regulated. Synthesis begins with the attachment of an inositol phosphate head group to diacylglycerol via a phospholipase C enzyme, creating a phosphoinositide. Conversion between the different types of phosphoinositides is then done by a number of specific phosphoinositide kinases and phosphatases, which add (kinase) and remove (phosphatase) phosphates from the inositol ring. The specific localization and regulation of the phosphoinositide kinases and phosphatases thus controls the activity of the phosphoinositides. While the phosphoinositides are always located in the membrane, their particular kinases and phosphatases may be found in the cytoplasm or in the membrane of the cell or cell organelles.

## Steps
1. myo-Inositol + CDP-DG(16:0/18:1(9Z)) => Cytidine monophosphate + PI(16:0/18:1(9Z)); catalysed by CDP-diacylglycerol--inositol 3-phosphatidyltransferase (Cdipt); EC 2.7.8.11; in Cell Membrane
2. Adenosine triphosphate + PI(16:0/18:1(9Z)) => PIP[4'](16:0/18:1(9Z)) + Adenosine diphosphate; catalysed by Phosphatidylinositol 3-kinase catalytic subunit type 3 (Pik3c3); EC 2.7.1.67; in Cell Membrane
3. PIP[4'](16:0/18:1(9Z)) + Adenosine triphosphate => Adenosine diphosphate + PIP2[4,5](16:0/18:1(9Z)); catalysed by Phosphatidylinositol 4-phosphate 5-kinase-like protein 1 (Pip5kl1); EC 2.7.1.68; in Cell Membrane
4. PIP2[4,5](16:0/18:1(9Z)) + Water => PIP[4'](16:0/18:1(9Z)) + Phosphate; catalysed by Inositol polyphosphate 5-phosphatase K (Inpp5k); EC 3.1.3.36; in Cell Membrane
5. PIP[4'](16:0/18:1(9Z)) + Adenosine triphosphate => PIP2(16:0/18:1(9Z)) + Adenosine diphosphate; catalysed by Phosphatidylinositol 4-phosphate 3-kinase C2 domain-containing subunit alpha (Esyt2, Tesk2); EC 2.7.1.154; in Cell Membrane
6. PIP2(16:0/18:1(9Z)) + Water => PIP(18:1(9Z)/16:0) + Phosphate; catalysed by Polyphosphoinositide phosphatase (Fig4); EC 3.1.3.36; in Cell Membrane
7. PIP(18:1(9Z)/16:0) + Water => Phosphate + PI(16:0/18:1(9Z)); catalysed by Polyphosphoinositide phosphatase (Fig4); EC 3.1.3.36; in Cell Membrane
8. Adenosine triphosphate + PI(16:0/18:1(9Z)) => Adenosine diphosphate + PIP[5'](16:0/18:1(9Z)); catalysed by Polyphosphoinositide phosphatase (Zfyve16, Inpp5f, Vac14); EC 3.1.3.-; in Cell Membrane
9. PIP[5'](16:0/18:1(9Z)) + Adenosine triphosphate => Adenosine diphosphate + PIP2[4,5](16:0/18:1(9Z)); catalysed by Phosphatidylinositol 4-phosphate 5-kinase type-1 gamma (Pip5k1c); EC 2.7.1.149; in Cell Membrane
10. PIP2[4,5](16:0/18:1(9Z)) + Water => PIP[4'](16:0/18:1(9Z)) + Phosphate; catalysed by SH2 domain-containing protein 1B (Sh2d1b); EC 3.1.3.86; in Cell Membrane
11. PIP[4'](16:0/18:1(9Z)) + Water => Phosphate + PI(16:0/18:1(9Z)); catalysed by Polyphosphoinositide phosphatase (Fig4); EC 3.1.3.36; in Cell Membrane
12. Adenosine triphosphate + PI(16:0/18:1(9Z)) => Adenosine diphosphate + PIP[5'](16:0/18:1(9Z)); catalysed by Phosphatidylinositol 4-phosphate 5-kinase-like protein 1 (Pip5kl1); EC 2.7.1.68; in Cell Membrane
13. PIP[5'](16:0/18:1(9Z)) + Water => Phosphate + PI(16:0/18:1(9Z)); catalysed by Polyphosphoinositide phosphatase (Fig4); EC 3.1.3.36; in Cell Membrane
14. Adenosine triphosphate + PI(16:0/18:1(9Z)) => PIP(18:1(9Z)/16:0) + Adenosine diphosphate; catalysed by Phosphatidylinositol 3-kinase catalytic subunit type 3 (Pik3cd, Pik3r4); EC 2.7.1.137; in Cell Membrane
15. PIP(18:1(9Z)/16:0) + Adenosine triphosphate => PIP2(16:0/18:1(9Z)) + Adenosine diphosphate; catalysed by 1-phosphatidylinositol 3-phosphate 5-kinase (Zfyve16, Inpp5f, Vac14); EC 2.7.1.150; in Cell Membrane
16. PIP2(16:0/18:1(9Z)) + Water => Phosphate + PIP(18:1(9Z)/16:0); catalysed by Phosphatidylinositol 3,4,5-trisphosphate-dependent Rac exchanger 1 protein (Prex1); EC 3.1.3.66; in Cytosol
17. PIP(18:1(9Z)/16:0) + Adenosine triphosphate => PIP2(16:0/18:1(9Z)) + Adenosine diphosphate; catalysed by Phosphatidylinositol 4-phosphate 5-kinase-like protein 1 (Pip5kl1); EC 2.7.1.68; in Cell Membrane
18. PIP2(16:0/18:1(9Z)) + Adenosine triphosphate => Adenosine diphosphate + PIP3(16:0/18:1(9Z)); catalysed by Phosphatidylinositol 4-phosphate 5-kinase-like protein 1 (Pip5kl1); EC 2.7.1.68; in Cell Membrane
19. PIP3(16:0/18:1(9Z)) + Water => Phosphate + PIP2[4,5](16:0/18:1(9Z)); catalysed by Putative tyrosine-protein phosphatase auxilin (Dnajc6); in Cell Membrane
20. PIP2[4,5](16:0/18:1(9Z)) + Adenosine triphosphate => Adenosine diphosphate + PIP3(16:0/18:1(9Z)); catalysed by Phosphatidylinositol 4,5-bisphosphate 3-kinase catalytic subunit alpha isoform (Pik3c3); EC 2.7.1.153; in Cell Membrane
21. PIP3(16:0/18:1(9Z)) + Water => PIP2(16:0/18:1(9Z)) + Phosphate; catalysed by Inositol polyphosphate 5-phosphatase K (Inpp5k); EC 3.1.3.36; in Cell Membrane
22. PIP3(16:0/18:1(9Z)) + Water => PIP2(16:0/18:1(9Z)) + Phosphate; catalysed by SH2 domain-containing protein 1B (Sh2d1b); EC 3.1.3.86; in Cell Membrane
23. PIP3(16:0/18:1(9Z)) + Water => PIP2(16:0/18:1(9Z)) + Phosphate; catalysed by Polyphosphoinositide phosphatase (Fig4); EC 3.1.3.36; in Cell Membrane
24. PIP2[4,5](16:0/18:1(9Z)) + Water => DG(16:0/18:1(9Z)/0:0) + Inositol 1,4,5-trisphosphate; EC 3.1.4.11; in Cell Membrane
25. PIP2[4,5](16:0/18:1(9Z)) + Water => PIP[4'](16:0/18:1(9Z)) + Phosphate; catalysed by Polyphosphoinositide phosphatase (Fig4); EC 3.1.3.36; in Cell Membrane
26. PIP[4'](16:0/18:1(9Z)) + Adenosine triphosphate => PIP2(16:0/18:1(9Z)) + Adenosine diphosphate; catalysed by Phosphatidylinositol 4,5-bisphosphate 3-kinase catalytic subunit alpha isoform (Pik3c3); EC 2.7.1.153; in Cell Membrane
27. PIP2[4,5](16:0/18:1(9Z)) + Water => Phosphate + PIP[5'](16:0/18:1(9Z)); catalysed by SH2 domain-containing protein 1B (Sh2d1b); EC 3.1.3.86; in Cell Membrane
28. Adenosine triphosphate + PIP(18:1(9Z)/16:0) => PIP2(16:0/18:1(9Z)) + Adenosine diphosphate; catalysed by Phosphatidylinositol 4-phosphate 5-kinase type-1 gamma (Pip5k1c); EC 2.7.1.149; in Cytosol
29. Adenosine triphosphate + PI(16:0/18:1(9Z)) => PIP(18:1(9Z)/16:0) + Adenosine diphosphate; catalysed by Phosphatidylinositol 4,5-bisphosphate 3-kinase catalytic subunit alpha isoform (Pik3c3); EC 2.7.1.153; in Cell Membrane

## Linked pathways
Inositol Phosphate Metabolism (SMP0000462) via Inositol 1,4,5-trisphosphate, myo-Inositol

## Proteins
Zinc finger FYVE domain-containing protein 16 (Zfyve16, Q80U44); Phosphatidylinositol 3,4,5-trisphosphate-dependent Rac exchanger 1 protein (Prex1, Q69ZK0); Phosphatidylinositol 4,5-bisphosphate 3-kinase catalytic subunit delta isoform (Pik3cd, O35904); Phosphoinositide 3-kinase regulatory subunit 4 (Pik3r4, Q8VD65); Phosphatidylinositide phosphatase SAC2 (Inpp5f, Q8CDA1); Protein VAC14 homolog (Vac14, Q80WQ2); Dual specificity testis-specific protein kinase 2 (Tesk2, Q8VCT9); Putative tyrosine-protein phosphatase auxilin (Dnajc6, Q80TZ3); Inositol polyphosphate 5-phosphatase K (Inpp5k, Q8C5L6); Extended synaptotagmin-2 (Esyt2, Q3TZZ7); Phosphatidylinositol 4-phosphate 5-kinase type-1 gamma (Pip5k1c, O70161); CDP-diacylglycerol--inositol 3-phosphatidyltransferase (Cdipt, Q8VDP6); Polyphosphoinositide phosphatase (Fig4, Q91WF7); Phosphatidylinositol 4-phosphate 5-kinase-like protein 1 (Pip5kl1, Q6U7H8); Phosphatidylinositol 3-kinase catalytic subunit type 3 (Pik3c3, Q6PF93); SH2 domain-containing protein 1B (Sh2d1b, O35324)

## Metabolites
Adenosine diphosphate; Adenosine triphosphate; CDP-DG(16:0/18:1(9Z)); Cytidine monophosphate; DG(16:0/18:1(9Z)/0:0); Inositol 1,4,5-trisphosphate; PI(16:0/18:1(9Z)); PIP(18:1(9Z)/16:0); PIP2(16:0/18:1(9Z)); PIP2[4,5](16:0/18:1(9Z)); PIP3(16:0/18:1(9Z)); PIP[4'](16:0/18:1(9Z)); PIP[5'](16:0/18:1(9Z)); Phosphate; Water; myo-Inositol

## References
PMID 11493657, PMID 10187762, PMID 15979509, PMID 15481814, PMID 11926986, PMID 19196244, PMID 19580826, PMID 11395417, PMID 16141072

Pathway: Phosphatidylinositol Phosphate Metabolism (SMP0063651, PW064631)